# Protein homeostasis > autophagy > phagophore expansion > membrane shuttling > ATG9-2-18 membrane-recruiting complex > component ATG18

Organism: Marchantia polymorpha
Source: MapMan bin assignment (PLAZA 5.0)

Genes assigned to this bin (4):
- Mapoly0005s0065
- Mapoly0027s0044
- Mapoly0006s0048
- Mapoly0001s0033

Identifier: 19.3.3.5.1.3
Parent bin: Protein homeostasis > autophagy > phagophore expansion > membrane shuttling > ATG9-2-18 membrane-recruiting complex
